# Arachidonic acid metabolism - Pseudochaenichthys georgianus (South Georgia icefish)
KEGG pathway pgeo00590
Organism: Pseudochaenichthys georgianus (South Georgia icefish) (Eukaryotes > Animals > Fishes > other Teleostei)
Derived from the reference map by orthology, which does not show that the pathway is active here.
Class: Metabolism > Lipid metabolism

[Reactions]
- Phosphatidylcholine <=> Arachidonate. Phosphatidylcholine + H2O <=> 1-Acyl-sn-glycero-3-phosphocholine + Arachidonate (R01317, EC 3.1.1.4). Catalysed by secretory phospholipase A2: pla2g12a (117449365), pla2g10 (117450537), 117452033, pla2g1b (117452843), pla2g3 (117455819), 117456226, 117456227, 117456583, proca1 (117456951), pla2g12b (117459895), 117467454; phospholipase B1, membrane-associated: 117439660, si:dkey-177p2.18 (117467279), plb1 (117467890); cytosolic phospholipase A2: pla2g4ab (117445267), 117450720, 117451388; HRAS-like suppressor 3: plaat1l (117442018), 117454415, 117467784.
- Arachidonate => Prostaglandin G2. Arachidonate + 2 Oxygen <=> Prostaglandin G2 (R01590, EC 1.14.99.1). Catalysed by prostaglandin-endoperoxide synthase 1: 117443661, ptgs1 (117452892); prostaglandin-endoperoxide synthase 2: ptgs2b (117445268).
- Prostaglandin G2 => Prostaglandin H2. Prostaglandin H2 + Acceptor + H2O <=> Prostaglandin G2 + Reduced acceptor (R00073, EC 1.14.99.1). Catalysed by prostaglandin-endoperoxide synthase 1: 117443661, ptgs1; prostaglandin-endoperoxide synthase 2: ptgs2b.
- Prostaglandin F2alpha => 15-Keto-prostaglandin F2alpha. Prostaglandin F2alpha + NAD+ <=> 15-Keto-prostaglandin F2alpha + NADH + H+ (R02683, EC 1.1.1.141). Catalysed by 15-hydroxyprostaglandin dehydrogenase (NAD): hpgd (117455338), 117458157, 117458869.
- Prostaglandin H2 <=> Prostaglandin E2 (R02265, EC 5.3.99.3). Catalysed by microsomal prostaglandin-E synthase 2: ptgesl (117453034); microsomal prostaglandin-E synthase 1: ptges (117456398).
- Prostaglandin E2 => (5Z,13E)-11alpha-Hydroxy-9,15-dioxoprost-5,13-dienoate. Prostaglandin E2 + NAD+ <=> (5Z,13E)-11alpha-Hydroxy-9,15-dioxoprost-5,13-dienoate + NADH + H+ (R02580, EC 1.1.1.141). Catalysed by 15-hydroxyprostaglandin dehydrogenase (NAD): hpgd, 117458157, 117458869.
- (5Z,13E)-11alpha-Hydroxy-9,15-dioxoprost-5,13-dienoate => (5Z)-11alpha-Hydroxy-9,15-dioxoprostanoate. (5Z)-11alpha-Hydroxy-9,15-dioxoprostanoate + NAD+ <=> (5Z,13E)-11alpha-Hydroxy-9,15-dioxoprost-5,13-dienoate + NADH + H+ (R04556, EC 1.3.1.48). Catalysed by prostaglandin reductase 3: 117460449; prostaglandin reductase 1: 117463956; prostaglandin reductase 2: ptgr2 (117467696).
- (5Z,13E)-11alpha-Hydroxy-9,15-dioxoprost-5,13-dienoate => (5Z)-11alpha-Hydroxy-9,15-dioxoprostanoate. (5Z)-11alpha-Hydroxy-9,15-dioxoprostanoate + NADP+ <=> (5Z,13E)-11alpha-Hydroxy-9,15-dioxoprost-5,13-dienoate + NADPH + H+ (R04557, EC 1.3.1.48). Catalysed by prostaglandin reductase 3: 117460449; prostaglandin reductase 1: 117463956; prostaglandin reductase 2: ptgr2.
- Prostaglandin E2 => Prostaglandin F2alpha. Prostaglandin F2alpha + NADP+ <=> Prostaglandin E2 + NADPH + H+ (R02581, EC 1.1.1.184, 1.1.1.189). Catalysed by carbonyl reductase 1: cbr1 (117443309).
- Prostaglandin H2 <=> Prostaglandin D2 (R02266, EC 5.3.99.2). Catalysed by prostaglandin-H2 D-isomerase: 117465841.
- Prostaglandin H2 <=> Prostaglandin I2 (R02267, EC 5.3.99.4). Catalysed by prostacyclin synthase: 117446182, ptgis (117446185).
- Prostaglandin H2 <=> Thromboxane A2 (R02268, EC 5.3.99.5). Catalysed by thromboxane-A synthase: tbxas1 (117447544).
- Prostaglandin H2 => Prostaglandin F2alpha. Thioredoxin + Prostaglandin H2 <=> Thioredoxin disulfide + Prostaglandin F2alpha (R09506, EC 1.11.1.20). Catalysed by prostamide/prostaglandin F2alpha synthase: prxl2b (117446838).
- 15(S)-HPETE => (15S)-15-Hydroxy-5,8,11-cis-13-trans-eicosatetraenoate. 2 Glutathione + 15(S)-HPETE <=> Glutathione disulfide + (15S)-15-Hydroxy-5,8,11-cis-13-trans-eicosatetraenoate + H2O (R07035, EC 1.11.1.12). Catalysed by phospholipid-hydroperoxide glutathione peroxidase: gpx4a (117445429), 117462837.
- 15(S)-HPETE <=> 15H-11,12-EETA (R07042, EC 1.14.14.1). Catalysed by cytochrome P450 family 2 subfamily J: 117455593.
- 15H-11,12-EETA => 11,12,15-THETA. 15H-11,12-EETA + H2O <=> 11,12,15-THETA (R07044, EC 1.14.14.1). Catalysed by cytochrome P450 family 2 subfamily J: 117455593.
- 15(S)-HPETE <=> 11H-14,15-EETA (R07043, EC 1.14.14.1). Catalysed by cytochrome P450 family 2 subfamily J: 117455593.
- 11H-14,15-EETA => 11,14,15-THETA. 11H-14,15-EETA + H2O <=> 11,14,15-THETA (R07045, EC 1.14.14.1). Catalysed by cytochrome P450 family 2 subfamily J: 117455593.
- Arachidonate => 5(S)-HPETE. Arachidonate + Oxygen <=> 5(S)-HPETE (R01595, EC 1.13.11.34). Catalysed by arachidonate 5-lipoxygenase: alox5a (117459737).
- 5(S)-HPETE => Leukotriene A4. 5(S)-HPETE <=> Leukotriene A4 + H2O (R03058, EC 1.13.11.34). Catalysed by arachidonate 5-lipoxygenase: alox5a.
- Leukotriene B4 => 12-Keto-leukotriene B4. Leukotriene B4 + NAD+ <=> 12-Keto-leukotriene B4 + H+ + NADH (R03863, EC 1.3.1.48). Catalysed by prostaglandin reductase 3: 117460449; prostaglandin reductase 1: 117463956; prostaglandin reductase 2: ptgr2.
- Leukotriene B4 => 12-Keto-leukotriene B4. Leukotriene B4 + NADP+ <=> 12-Keto-leukotriene B4 + H+ + NADPH (R03864, EC 1.3.1.48). Catalysed by prostaglandin reductase 3: 117460449; prostaglandin reductase 1: 117463956; prostaglandin reductase 2: ptgr2.
- Leukotriene C4 => Leukotriene D4. Leukotriene C4 + H2O <=> Leukotriene D4 + L-Glutamate (R09875, EC 3.4.19.14). Catalysed by gamma-glutamyltranspeptidase / glutathione hydrolase / leukotriene-C4 hydrolase: ggt1a (117451941), ggt5a (117452705), ggt1b (117456282), ggt5b (117456393).
- 5(S)-HPETE => 5(S)-HETE. 2 Glutathione + 5(S)-HPETE <=> Glutathione disulfide + 5(S)-HETE + H2O (R07034, EC 1.11.1.12). Catalysed by phospholipid-hydroperoxide glutathione peroxidase: gpx4a, 117462837.
- Arachidonate => 12(S)-HPETE. Arachidonate + Oxygen <=> 12(S)-HPETE (R01596, EC 1.13.11.31). Catalysed by arachidonate 12-lipoxygenase: alox12 (117463440).
- 12(S)-HPETE <=> Hepoxilin A3 (R07039, EC 5.4.4.7). Catalysed by hydroperoxy icosatetraenoate dehydratase/isomerase: 117439538.
- 12(S)-HPETE <=> Hepoxilin B3 (R07040, EC 5.4.4.7). Catalysed by hydroperoxy icosatetraenoate dehydratase/isomerase: 117439538.
- 12(S)-HPETE => 12(S)-HETE. 2 Glutathione + 12(S)-HPETE <=> Glutathione disulfide + 12(S)-HETE + H2O (R13043, EC 1.11.1.12). Catalysed by phospholipid-hydroperoxide glutathione peroxidase: gpx4a, 117462837.
- 12(S)-HPETE => 12-OxoETE. 12(S)-HPETE <=> 12-OxoETE + H2O (R13045, EC 4.2.1.152). Catalysed by hydroperoxy icosatetraenoate dehydratase/isomerase: 117439538.
- 12(R)-HPETE => 12-OxoETE. 12(R)-HPETE <=> 12-OxoETE + H2O (R13044, EC 4.2.1.152). Catalysed by hydroperoxy icosatetraenoate dehydratase/isomerase: 117439538.
- Arachidonate => 20-HETE. Arachidonate + [Reduced NADPH---hemoprotein reductase] + Oxygen <=> 20-HETE + [Oxidized NADPH---hemoprotein reductase] + H2O (R07041, EC 1.14.14.80). Catalysed by long-chain fatty acid omega-monooxygenase: cyp2u1 (117449455).
- Arachidonate => 19(S)-HETE. Arachidonate + [Reduced NADPH---hemoprotein reductase] + Oxygen <=> 19(S)-HETE + [Oxidized NADPH---hemoprotein reductase] + H2O (R07046, EC 1.14.14.1, 1.14.14.80). Catalysed by cytochrome P450 family 2 subfamily J: 117455593; long-chain fatty acid omega-monooxygenase: cyp2u1.
- Arachidonate => 14,15-EET. Arachidonate + Oxygen + NADPH + H+ <=> 14,15-EET + NADP+ + H2O (R07048, EC 1.14.14.1). Catalysed by cytochrome P450 family 2 subfamily J: 117455593.
- 14,15-EET => 14,15-DHET. 14,15-EET + H2O <=> 14,15-DHET (R07108, EC 3.3.2.10). Catalysed by soluble epoxide hydrolase / lipid-phosphate phosphatase: ephx2 (117442017).
- Arachidonate => 11,12-EET. Arachidonate + Oxygen + NADPH + H+ <=> 11,12-EET + NADP+ + H2O (R07050, EC 1.14.14.1). Catalysed by cytochrome P450 family 2 subfamily J: 117455593.
- 11,12-EET => 11,12-DHET. 11,12-EET + H2O <=> 11,12-DHET (R07109, EC 3.3.2.10). Catalysed by soluble epoxide hydrolase / lipid-phosphate phosphatase: ephx2.
- Arachidonate => 8,9-EET. Arachidonate + Oxygen + NADPH + H+ <=> 8,9-EET + NADP+ + H2O (R07051, EC 1.14.14.1). Catalysed by cytochrome P450 family 2 subfamily J: 117455593.
- 8,9-EET => 8,9-DHET. 8,9-EET + H2O <=> 8,9-DHET (R07110, EC 3.3.2.10). Catalysed by soluble epoxide hydrolase / lipid-phosphate phosphatase: ephx2.
- Arachidonate => 5,6-EET. Arachidonate + Oxygen + NADPH + H+ <=> 5,6-EET + NADP+ + H2O (R07052, EC 1.14.14.1). Catalysed by cytochrome P450 family 2 subfamily J: 117455593.
- 5,6-EET => 5,6-DHET. 5,6-EET + H2O <=> 5,6-DHET (R07111, EC 3.3.2.10). Catalysed by soluble epoxide hydrolase / lipid-phosphate phosphatase: ephx2.
